One subsystem of EMBL GEMs Leucobacter celer subsp astrifaciens CBX151, a genome-scale metabolic model of Leucobacter celer subsp astrifaciens CBX151: 82 reactions and 90 genes.
The model file names no subsystems; reactions are grouped by the subsystem or pathway that their identifiers have in BiGG, VMH, KEGG or MetaCyc, so a group may be only a fragment of its pathway.

- H+ [extracellular space] + 2-Phosphoglycolate [extracellular space] <=> 2-Phosphoglycolate [cytosol] + H+ [cytosol]. 2 Phosphoglycolate transport inout via proton symport, no gene assigned.
- 4-Hydroxy-L-threonine [extracellular space] <=> 4-Hydroxy-L-threonine [periplasm]. 4-hydroxy-L-threonine transport, no gene assigned.
- 5-Methylthio-D-ribose [extracellular space] + H+ [extracellular space] <=> 5-Methylthio-D-ribose [cytosol] + H+ [cytosol]. 5 Methylthio D ribose transport inout via proton symport, no gene assigned.
- H+ [extracellular space] + 6-Phospho-D-gluconate [extracellular space] <=> 6-Phospho-D-gluconate [cytosol] + H+ [cytosol]. 6 Phospho D gluconate transport inout via proton symport, no gene assigned.
- L Arabinitol [extracellular space] <=> L Arabinitol [cytosol]. L arabinitol transport via passive diffusion, no gene assigned.
- Phosphoenolpyruvate [cytosol] + N-Acetyl-D-glucosamine [extracellular space] => N-Acetyl-D-glucosamine 6-phosphate [cytosol] + Pyruvate [cytosol]. N-Acetyl-D-glucosamine transport via PEP:Pyr PTS, no gene assigned.
- Acetyl-cystine-bimane [cytosol] <=> Acetyl-cystine-bimane [extracellular space]. ACYSBMNt, no gene assigned.
- Adenosine [extracellular space] + H+ [extracellular space] => Adenosine [cytosol] + H+ [cytosol]. Adenosine transport in via proton symport, encoded by WP_053385098.1.
- L-Arabinose [extracellular space] + H+ [extracellular space] <=> L-Arabinose [cytosol] + H+ [cytosol]. L-arabinose transport via proton symport, encoded by WP_053384468.1 or WP_083451401.1.
- L-Asparagine [extracellular space] + H+ [extracellular space] <=> L-Asparagine [cytosol] + H+ [cytosol]. L asparagine reversible transport via proton symport, no gene assigned.
- Bimane [cytosol] <=> Bimane [extracellular space]. BMNt, no gene assigned.
- R R 2 3 Butanediol [cytosol] <=> R R 2 3 Butanediol [extracellular space]. R R  butanediol transport, no gene assigned.
- ATP [cytosol] + H2O [cytosol] + Butanesulfonate [extracellular space] => ADP [cytosol] + H+ [cytosol] + Phosphate [cytosol] + Butanesulfonate [cytosol]. Butanesulfonate transport via ABC system, encoded by WP_053385350.1 and WP_053385351.1 and WP_053385352.1.
- Calcium [cytosol] + H+ [extracellular space] <=> H+ [cytosol] + Calcium [extracellular space]. Calcium transport inout via proton antiporter, no gene assigned.
- ATP [cytosol] + Cadmium [cytosol] + H2O [cytosol] => ADP [cytosol] + H+ [cytosol] + Phosphate [cytosol] + Cadmium [extracellular space]. Cadmium transport out via ABC system (EC 3.6.3.46), encoded by WP_053383803.1.
- Cadmium [cytosol] + H+ [extracellular space] + Potassium [extracellular space] => H+ [cytosol] + Potassium [cytosol] + Cadmium [extracellular space]. Cadminum transport out via antiport, encoded by WP_083451532.1.
- ATP [cytosol] + H2O [cytosol] + Choline [extracellular space] => ADP [cytosol] + Choline [cytosol] + H+ [cytosol] + Phosphate [cytosol]. Choline transport via ABC system, encoded by WP_053382330.1 and WP_053382331.1 and WP_053384757.1 and WP_053384758.1.
- H+ [cytosol] + 2 Chloride [extracellular space] <=> 2 Chloride [cytosol] + H+ [extracellular space]. Chloride transport via proton antiport (2:1) (periplasm), no gene assigned.
- Co2+ [cytosol] <=> Co2+ [extracellular space]. Cobalt (Co+2) transport via diffusion (extracellular to cytoplasm), no gene assigned.
- ATP [cytosol] + H2O [cytosol] + L-Carnitine [extracellular space] => ADP [cytosol] + L-Carnitine [cytosol] + H+ [cytosol] + Phosphate [cytosol]. L-carnitine transport via ABC system, encoded by WP_053382330.1 and WP_053382331.1 and WP_053384757.1 and WP_053384758.1.
- Cytosine [extracellular space] + H+ [extracellular space] => Cytosine [cytosol] + H+ [cytosol]. Cytosine transport in via proton symport, encoded by WP_053383897.1 or WP_053384802.1 or WP_053385098.1 or WP_083451415.1.
- H+ [extracellular space] + Diacetyl [cytosol] => H+ [cytosol] + Diacetyl [extracellular space]. Diacetyl transport out via proton antiport, no gene assigned.
- D-Alanine [extracellular space] + H+ [extracellular space] <=> D-Alanine [cytosol] + H+ [cytosol]. D-alanine transport via proton symport, encoded by WP_053384223.1 or WP_053385305.1.
- Dihydroxyacetone [extracellular space] <=> Dihydroxyacetone [cytosol]. Dihydroxyacetone transport via facilitated diffusion, no gene assigned.
- ATP [cytosol] + H2O [cytosol] + Cys-Gly [extracellular space] => ADP [cytosol] + Cys-Gly [cytosol] + H+ [cytosol] + Phosphate [cytosol]. Dipeptide transport via ABC system  cgly, encoded by WP_053382843.1 and WP_053384239.1 and WP_075200960.1 and WP_083451524.1.
- H+ [extracellular space] + D-Serine [extracellular space] <=> H+ [cytosol] + D-Serine [cytosol]. D-serine transport via proton symport, encoded by WP_053385305.1.
- ATP [cytosol] + H2O [cytosol] + Ethanesulfonate [extracellular space] => ADP [cytosol] + H+ [cytosol] + Phosphate [cytosol] + Ethanesulfonate [cytosol]. Ethanesulfonate transport via ABC system, encoded by WP_053385350.1 and WP_053385351.1 and WP_053385352.1.
- ATP [cytosol] + H2O [cytosol] + Fe2+ [extracellular space] => ADP [cytosol] + Fe2+ [cytosol] + H+ [cytosol] + Phosphate [cytosol]. Iron (II) transport via ABC system, encoded by WP_053383677.1 or WP_053383773.1 or (WP_053384842.1 and WP_083451727.1).
- ATP [cytosol] + H2O [cytosol] + Fe3+ [extracellular space] => ADP [cytosol] + Fe3+ [cytosol] + H+ [cytosol] + Phosphate [cytosol]. Iron (III) transport via ABC system (EC 3.6.3.30), encoded by WP_053384842.1 and WP_083451727.1.
- Fe3+ [extracellular space] => Fe3+ [cytosol]. Ferric iron uptake, plasma membrane, encoded by WP_053383934.1 and WP_053384145.1 and WP_075200936.1.
- ATP [cytosol] + H2O [cytosol] + D-Glucose [extracellular space] => ADP [cytosol] + D-Glucose [cytosol] + H+ [cytosol] + Phosphate [cytosol]. D-glucose transport via ABC system (EC 3.6.3.17), encoded by WP_053384330.1 and WP_053384435.1 and WP_075200824.1.
- ATP [cytosol] + H2O [cytosol] + Glucomannan (n=6 repeat units, glc beta-1,4 man) [extracellular space] => ADP [cytosol] + H+ [cytosol] + Phosphate [cytosol] + Glucomannan (n=6 repeat units, glc beta-1,4 man) [cytosol]. Glucomannan transport via ABC system, encoded by WP_053382475.1 and WP_053382733.1 and WP_053384239.1 and WP_053384240.1 and WP_053384885.1.
- D-Glucuronate [extracellular space] + H+ [extracellular space] <=> D-Glucuronate [cytosol] + H+ [cytosol]. D-glucuronate transport via proton symport, reversible, no gene assigned.
- ATP [cytosol] + H2O [cytosol] + L-Glutamine [extracellular space] => ADP [cytosol] + L-Glutamine [cytosol] + H+ [cytosol] + Phosphate [cytosol]. L-glutamine transport via ABC system (EC 3.6.3.21), encoded by (WP_053383199.1 and WP_053385039.1 and WP_083451537.1) or (WP_053384254.1 and WP_053384255.1 and WP_053384256.1 and WP_053385244.1).
- ATP [cytosol] + H2O [cytosol] + L-Glutamate [extracellular space] => ADP [cytosol] + L-Glutamate [cytosol] + H+ [cytosol] + Phosphate [cytosol]. L-glutamate transport via ABC system (EC 3.6.3.21), encoded by WP_053383200.1 and WP_053385436.1.
- L-Glutamate [extracellular space] + H+ [extracellular space] <=> L-Glutamate [cytosol] + H+ [cytosol]. L glutamate transport via proton symport  reversible, encoded by WP_075200872.1.
- L-Glutamate [extracellular space] + Sodium [extracellular space] => L-Glutamate [cytosol] + Sodium [cytosol]. Na+/glutamate symport, encoded by WP_075200872.1.
- ATP [cytosol] + H2O [cytosol] + Glycine betaine [extracellular space] => ADP [cytosol] + Glycine betaine [cytosol] + H+ [cytosol] + Phosphate [cytosol]. Glycine betaine transport via ABC system, encoded by (WP_053384032.1 and WP_053384033.1 and WP_083451620.1) or (WP_053382330.1 and WP_053382331.1 and WP_053384757.1 and WP_053384758.1).
- Glycine betaine [extracellular space] + H+ [extracellular space] <=> Glycine betaine [cytosol] + H+ [cytosol]. Glycine betaine transport via proton symport, reversible, encoded by WP_053384429.1.
- ATP [cytosol] + H2O [cytosol] + Hexanesulfonate [extracellular space] => ADP [cytosol] + H+ [cytosol] + Phosphate [cytosol] + Hexanesulfonate [cytosol]. Hexanesulfonate transport via ABC system, encoded by WP_053385350.1 and WP_053385351.1 and WP_053385352.1.
- H+ [extracellular space] + L-Histidine [extracellular space] <=> H+ [cytosol] + L-Histidine [cytosol]. L histidine reversible transport via proton symport, encoded by WP_053382482.1 or WP_053384464.1.
- Indole 3 acetaldehyde [cytosol] <=> Indole 3 acetaldehyde [extracellular space]. Indoleacetaldehyde transport  extracellular, no gene assigned.
- H+ [extracellular space] + Inosine [extracellular space] => H+ [cytosol] + Inosine [cytosol]. Inosine transport in via proton symport, encoded by WP_053385098.1.
- H+ [extracellular space] + Myo-Inositol [extracellular space] <=> H+ [cytosol] + Myo-Inositol [cytosol]. Inositol transport in via proton symport, encoded by WP_053383160.1.
- ATP [cytosol] + H2O [cytosol] + Isethionate [extracellular space] => ADP [cytosol] + H+ [cytosol] + Phosphate [cytosol] + Isethionate [cytosol]. Isethionate transport via ABC system, encoded by WP_053385350.1 and WP_053385351.1 and WP_053385352.1.
- L-Lactate [cytosol] + H+ [extracellular space] => H+ [cytosol] + L-Lactate [extracellular space]. L LACt3, encoded by WP_053384364.1.
- L-Lysine [cytosol] + H+ [extracellular space] => H+ [cytosol] + L-Lysine [extracellular space]. L lysine transport out via proton antiport reversible, encoded by WP_053383404.1.
- H+ [extracellular space] + D-Malate [extracellular space] => H+ [cytosol] + D-Malate [cytosol]. D malate transport in via proton symport, no gene assigned.
- ATP [cytosol] + H2O [cytosol] + Maltose [extracellular space] => ADP [cytosol] + H+ [cytosol] + Maltose [cytosol] + Phosphate [cytosol]. Maltose transport via ABC system (EC 3.6.3.19), encoded by WP_053384330.1 and WP_053384435.1 and WP_075200824.1.
- ATP [cytosol] + H2O [cytosol] + Maltoheptaose [extracellular space] => ADP [cytosol] + H+ [cytosol] + Maltoheptaose [cytosol] + Phosphate [cytosol]. MALTHPabc, encoded by WP_053384330.1 and WP_053384435.1 and WP_075200824.1.
- H+ [periplasm] + L-Malate [periplasm] <=> H+ [cytosol] + L-Malate [cytosol]. Malate transport via diffusion (periplasm to cytosol), no gene assigned.
- ATP [cytosol] + H2O [cytosol] + L-Methionine [extracellular space] => ADP [cytosol] + H+ [cytosol] + L-Methionine [cytosol] + Phosphate [cytosol]. L-methionine transport via ABC system, encoded by (WP_053383957.1 and WP_053384448.1 and WP_083451664.1) or (WP_053383958.1 and WP_083451663.1 and WP_083451664.1).
- ATP [cytosol] + H2O [cytosol] + L Methionine S oxide [extracellular space] => ADP [cytosol] + H+ [cytosol] + Phosphate [cytosol] + L Methionine S oxide [cytosol]. L methionine S oxide transport via ABC system, encoded by WP_053383957.1 and WP_053384448.1 and WP_083451664.1.
- Magnesium [extracellular space] => Magnesium [cytosol]. Magnesium transport in/out via permease (no H+), encoded by WP_053383515.1 or WP_053383805.1.
- ATP [cytosol] + H2O [cytosol] + Mn2+ [extracellular space] => ADP [cytosol] + H+ [cytosol] + Mn2+ [cytosol] + Phosphate [cytosol]. Manganese transport via ABC system (EC 3.6.3.35), encoded by (WP_053383185.1 and WP_053385119.1 and WP_083451533.1) or (WP_053385285.1 and WP_053385286.1 and WP_053385296.1 and WP_083451793.1).
- Phosphoenolpyruvate [cytosol] + D-Mannitol [extracellular space] => D-Mannitol 1-phosphate [cytosol] + Pyruvate [cytosol]. Mannitol transport via PEP:Pyr PTS, no gene assigned.
- ATP [cytosol] + H2O [cytosol] + Methanesulfonate [extracellular space] => ADP [cytosol] + H+ [cytosol] + Methanesulfonate [cytosol] + Phosphate [cytosol]. Methanesulfonate transport via ABC system, encoded by WP_053385350.1 and WP_053385351.1 and WP_053385352.1.
- Sodium [cytosol] + 2 H+ [extracellular space] => 2 H+ [cytosol] + Sodium [extracellular space]. Sodium proton antiporter (H:NA is 2), encoded by WP_053383632.1 or WP_053385323.1.
- H+ [periplasm] + Undecaprenyl diphosphate galactose-rhamnose-mannose-abequose-acetyl [cytosol] => H+ [cytosol] + Undecaprenyl diphosphate galactose-rhamnose-mannose-abequose-acetyl [periplasm]. O-antigen unit (O5) translocase, no gene assigned.
- Undecaprenyl diphosphate galactose-rhamnose-mannose-abequose-acetyl [periplasm] => Undecaprenyl diphosphate galactose-rhamnose-mannose-abequose-acetyl [extracellular space]. O-antigen unit (O5) translocase, no gene assigned.
- H+ [extracellular space] + L-Phenylalanine [extracellular space] <=> H+ [cytosol] + L-Phenylalanine [cytosol]. L phenylalanine reversible transport via proton symport, encoded by WP_053382482.1.
- ATP [cytosol] + H2O [cytosol] + L-Proline [extracellular space] => ADP [cytosol] + H+ [cytosol] + Phosphate [cytosol] + L-Proline [cytosol]. L-proline transport via ABC system, encoded by (WP_053384032.1 and WP_053384033.1 and WP_083451620.1) or (WP_053382330.1 and WP_053382331.1 and WP_053384757.1 and WP_053384758.1).
- ATP [cytosol] + H2O [cytosol] + Putrescine [extracellular space] => ADP [cytosol] + H+ [cytosol] + Phosphate [cytosol] + Putrescine [cytosol]. Putrescine transport via ABC system (EC 3.6.3.31), encoded by (WP_053382549.1 and WP_053382557.1 and WP_053382558.1 and WP_053383031.1) or (WP_053383030.1 and WP_053385046.1 and WP_083451756.1 and WP_083451829.1).
- ATP [cytosol] + H2O [cytosol] + D-Ribose [extracellular space] => ADP [cytosol] + H+ [cytosol] + Phosphate [cytosol] + D-Ribose [cytosol]. D-ribose transport via ABC system (EC 3.6.3.17), encoded by (WP_053383296.1 and WP_053383305.1 and WP_083451448.1) or (WP_053384330.1 and WP_053384435.1 and WP_075200824.1).
- H+ [extracellular space] + L-Serine [extracellular space] <=> H+ [cytosol] + L-Serine [cytosol]. L serine reversible transport via proton symport, encoded by WP_053385305.1.
- H+ [extracellular space] + Shikimate [extracellular space] <=> H+ [cytosol] + Shikimate [cytosol]. SKMt2, encoded by WP_053385483.1.
- H+ [extracellular space] + Sulfate [extracellular space] => H+ [cytosol] + Sulfate [cytosol]. Sulfate transport in via proton symport, encoded by WP_053384370.1.
- ATP [cytosol] + H2O [cytosol] + Spermidine [extracellular space] => ADP [cytosol] + H+ [cytosol] + Phosphate [cytosol] + Spermidine [cytosol]. Spermidine transport via ABC system (EC 3.6.3.31), encoded by WP_053383030.1 and WP_053385046.1 and WP_083451756.1 and WP_083451829.1.
- ATP [cytosol] + H2O [cytosol] + Sulfoacetate [extracellular space] => ADP [cytosol] + H+ [cytosol] + Phosphate [cytosol] + Sulfoacetate [cytosol]. Sulfoacetate transport via ABC system, encoded by WP_053385350.1 and WP_053385351.1 and WP_053385352.1.
- ATP [cytosol] + H2O [cytosol] + Taurine [extracellular space] => ADP [cytosol] + H+ [cytosol] + Phosphate [cytosol] + Taurine [cytosol]. Taurine transport via ABC system (EC 3.6.3.36), encoded by WP_053385350.1 and WP_053385351.1 and WP_053385352.1.
- H+ [extracellular space] + Thymine [extracellular space] <=> H+ [cytosol] + Thymine [cytosol]. Thymine transport inout via proton symport, no gene assigned.
- ATP [cytosol] + H2O [cytosol] + Trehalose [extracellular space] => ADP [cytosol] + H+ [cytosol] + Phosphate [cytosol] + Trehalose [cytosol]. Trehalose  transport via ABC system, encoded by WP_053384330.1 and WP_053384435.1 and WP_075200824.1.
- H+ [extracellular space] + L-Tryptophan [extracellular space] <=> H+ [cytosol] + L-Tryptophan [cytosol]. L tryptophan reversible transport via proton symport, encoded by WP_053382482.1.
- H+ [extracellular space] + L-Tyrosine [extracellular space] <=> H+ [cytosol] + L-Tyrosine [cytosol]. L tyrosine reversible transport via proton symport, encoded by WP_053382482.1.
- H+ [extracellular space] + Uracil [extracellular space] => H+ [cytosol] + Uracil [cytosol]. Uracil transport in via proton symport, encoded by WP_053385545.1.
- H+ [extracellular space] + Urate [extracellular space] <=> H+ [cytosol] + Urate [cytosol]. Urate permease, no gene assigned.
- ATP [cytosol] + H2O [cytosol] + D-Xylose [extracellular space] => ADP [cytosol] + H+ [cytosol] + Phosphate [cytosol] + D-Xylose [cytosol]. D-xylose transport via ABC system, encoded by (WP_053383295.1 and WP_053383302.1 and WP_053384604.1) or (WP_053384330.1 and WP_053384435.1 and WP_075200824.1).
- H+ [extracellular space] + D-Xylose [extracellular space] => H+ [cytosol] + D-Xylose [cytosol]. D-xylose transport in via proton symport, encoded by WP_053384468.1 or WP_083451401.1.
- ATP [cytosol] + H2O [cytosol] + Cu2+ [extracellular space] => ADP [cytosol] + Cu2+ [cytosol] + H+ [cytosol] + Phosphate [cytosol]. Copper transport via ABC system (EC 3.6.3.4), encoded by WP_053383146.1.
- ATP [cytosol] + Cu2+ [cytosol] + H2O [cytosol] => ADP [cytosol] + H+ [cytosol] + Phosphate [cytosol] + Cu2+ [extracellular space]. Copper export via ATPase (EC 3.6.3.4), encoded by WP_053383043.1 or WP_053383146.1 or WP_083451742.1.
- Zinc [cytosol] + H+ [extracellular space] + Potassium [extracellular space] => H+ [cytosol] + Potassium [cytosol] + Zinc [extracellular space]. Zinc transport out via antiport, encoded by WP_083451532.1.
- ATP [cytosol] + H2O [cytosol] + Zinc [extracellular space] => ADP [cytosol] + H+ [cytosol] + Phosphate [cytosol] + Zinc [cytosol]. Zinc transport via ABC system (EC 3.6.3.5), encoded by WP_053383185.1 and WP_053385119.1 and WP_083451533.1.

Genes: WP_053385098.1, WP_053384468.1, WP_083451401.1, WP_053385350.1, WP_053385351.1, WP_053385352.1, WP_053383803.1, WP_083451532.1, WP_053382330.1, WP_053382331.1, WP_053384757.1, WP_053384758.1, WP_053383897.1, WP_053384802.1, WP_083451415.1, WP_053383146.1, WP_053383043.1, WP_083451742.1, WP_053384223.1, WP_053385305.1, WP_053382843.1, WP_053384239.1, WP_075200960.1, WP_083451524.1, WP_053383677.1, WP_053383773.1, WP_053384842.1, WP_083451727.1, WP_053383934.1, WP_053384145.1, WP_075200936.1, WP_053384330.1, WP_053384435.1, WP_075200824.1, WP_053382475.1, WP_053382733.1, WP_053384240.1, WP_053384885.1, WP_053383199.1, WP_053385039.1, WP_083451537.1, WP_053384254.1, WP_053384255.1, WP_053384256.1, WP_053385244.1, WP_053383200.1, WP_053385436.1, WP_075200872.1, WP_053384032.1, WP_053384033.1, WP_083451620.1, WP_053384429.1, WP_053382482.1, WP_053384464.1, WP_053383160.1, WP_053384364.1, WP_053383404.1, WP_053383957.1, WP_053384448.1, WP_083451664.1, WP_053383958.1, WP_083451663.1, WP_053383515.1, WP_053383805.1, WP_053383185.1, WP_053385119.1, WP_083451533.1, WP_053385285.1, WP_053385286.1, WP_053385296.1, WP_083451793.1, WP_053383632.1, WP_053385323.1, WP_053382549.1, WP_053382557.1, WP_053382558.1, WP_053383031.1, WP_053383030.1, WP_053385046.1, WP_083451756.1, WP_083451829.1, WP_053383296.1, WP_053383305.1, WP_083451448.1, WP_053385483.1, WP_053384370.1, WP_053385545.1, WP_053383295.1, WP_053383302.1, WP_053384604.1

Subsystem: Transport